Pathway: Glycerolipid metabolism - Pantherophis guttatus (corn snake)
KEGG pathway pgut00561
Organism: Pantherophis guttatus (corn snake) (Eukaryotes > Animals > Reptiles > Squamata)
Genes are placed on KEGG's reference pathway by orthology. The organism may not use every step.
Class: Metabolism > Lipid metabolism

Triacylglycerol biosynthesis (module M00089, complete in this genome)
Step 1: sn-Glycerol 3-phosphate => 1-Acyl-sn-glycerol 3-phosphate. sn-Glycerol 3-phosphate + Acyl-CoA <=> 1-Acyl-sn-glycerol 3-phosphate + CoA (R00851, EC 2.3.1.15). Catalysed by glycerol-3-phosphate O-acyltransferase 1/2: GPAM (117678707); glycerol-3-phosphate O-acyltransferase 3/4: GPAT4 (117657396), GPAT3 (117673644), 132708871.
Step 2: 1-Acyl-sn-glycerol 3-phosphate => Phosphatidate. Phosphatidate + CoA <=> 1-Acyl-sn-glycerol 3-phosphate + Acyl-CoA (R02241, EC 2.3.1.51). Catalysed by lysophosphatidate acyltransferase: 117664606, AGPAT1 (117667824), AGPAT2 (117671308); lysocardiolipin and lysophospholipid acyltransferase: LCLAT1 (117671787); lysophospholipid acyltransferase 1/2: MBOAT1 (117672534), MBOAT2 (117674208); lysophosphatidic acid acyltransferase / lysophosphatidylinositol acyltransferase: AGPAT3 (117669441), AGPAT4 (117672072).
Step 3: Phosphatidate => 1,2-Diacyl-sn-glycerol. Phosphatidate + H2O <=> 1,2-Diacyl-sn-glycerol + Orthophosphate (R02239, EC 3.1.3.4). Catalysed by phospholipid phosphatase: PLPP3 (117664281), 117668571, 117675610, PLPP1 (117679194), PLPP2 (132710940); phosphatidate phosphatase LPIN: LPIN3 (117663630), LPIN2 (117672675), LPIN1 (117674236); diacylglycerol diphosphate phosphatase / phosphatidate phosphatase: PLPP5 (117677002), PLPP4 (117678769).
Step 4: 1,2-Diacyl-sn-glycerol => Triacylglycerol. Triacylglycerol + CoA <=> 1,2-Diacyl-sn-glycerol + Acyl-CoA (R02251, EC 2.3.1.20). Catalysed by diacylglycerol O-acyltransferase 2: DGAT2 (117679844); 2-acylglycerol O-acyltransferase 3: MOGAT3 (117673416).

Acylglycerol degradation (module M00098, complete in this genome)
Step 1: Triacylglycerol => 1,2-Diacyl-sn-glycerol. Triacylglycerol + H2O <=> 1,2-Diacyl-sn-glycerol + Fatty acid (R02250, EC 3.1.1.3). Catalysed by bile salt-stimulated lipase: CEL (117656258); patatin-like phospholipase domain-containing protein 3: 117679801; pancreatic triacylglycerol lipase: 117678844; pancreatic lipase-related protein 3: 117678732; patatin-like phospholipase domain-containing protein 2: PNPLA2 (117665196); hepatic triacylglycerol lipase: LIPC (117660955); endothelial lipase: LIPG (117654836).
Step 2: 1,2-Diacyl-sn-glycerol => 1-Acylglycerol. 1,2-Diacyl-sn-glycerol + H2O <=> 1-Acylglycerol + Fatty acid (R02687, EC 3.1.1.3). Catalysed by bile salt-stimulated lipase: CEL; patatin-like phospholipase domain-containing protein 3: 117679801; pancreatic triacylglycerol lipase: 117678844; pancreatic lipase-related protein 3: 117678732; patatin-like phospholipase domain-containing protein 2: PNPLA2; hepatic triacylglycerol lipase: LIPC; endothelial lipase: LIPG.
Step 3: 1-Acylglycerol => Glycerol. 1-Acylglycerol + H2O <=> Glycerol + Fatty acid (R01351, EC 3.1.1.23). Catalysed by acylglycerol lipase: MGLL (117673857); abhydrolase domain-containing protein 16A: ABHD16A (117667929).

Further reactions
  Glycerol => sn-Glycerol 3-phosphate. ATP + Glycerol <=> ADP + sn-Glycerol 3-phosphate (R00847, EC 2.7.1.30). Catalysed by glycerol kinase: GK (117669399).
  1-Acylglycerol => 1-Acyl-sn-glycerol 3-phosphate. ATP + 1-Acylglycerol <=> ADP + 1-Acyl-sn-glycerol 3-phosphate (R02757, EC 2.7.1.94). Catalysed by acylglycerol kinase: AGK (117655328).
  1-Acylglycerol => 1,2-Diacyl-sn-glycerol. Acyl-CoA + 1-Acylglycerol <=> CoA + 1,2-Diacyl-sn-glycerol (R03755, EC 2.3.1.22). Catalysed by 2-acylglycerol O-acyltransferase 3: MOGAT3; 2-acylglycerol O-acyltransferase 2: 117673432, MOGAT2 (117679839), 132709821; DGAT1/2-independent enzyme synthesizing storage lipids: 117672389, 117672390, 117672411, 117672412, 117672413, 117672802, 117672803, 117672805, 117672806.
  1,2-Diacyl-sn-glycerol => Phosphatidate. ATP + 1,2-Diacyl-sn-glycerol <=> ADP + Phosphatidate (R02240, EC 2.7.1.107). Catalysed by diacylglycerol kinase (ATP): DGKB (117655276), DGKI (117655800), DGKQ (117661665), DGKE (117662831), DGKA (117662881), DGKH (117664981), DGKZ (117665514), DGKG (117678488), DGKD (117678534), DGKK (117679646).
  Digalactosyl-diacylglycerol => 1,2-Diacyl-3-beta-D-galactosyl-sn-glycerol. Digalactosyl-diacylglycerol + H2O <=> 1,2-Diacyl-3-beta-D-galactosyl-sn-glycerol + D-Galactose (R04470, EC 3.2.1.22). Catalysed by alpha-galactosidase: GLA (117669554).
  Triacylglycerol => Fatty acid + 1,2-Diacyl-sn-glycerol. Glycerol + Fatty acid <=> Triacylglycerol (R01350, EC 3.1.1.34). Catalysed by lipoprotein lipase: LPL (117661632).
  1-Acylglycerol => 1,2-Diacyl-sn-glycerol. 2,3-Dehydroacyl-CoA + 1-Acylglycerol <=> CoA + 1,2-Diacyl-sn-glycerol (R03756, EC 2.3.1.22). Catalysed by 2-acylglycerol O-acyltransferase 3: MOGAT3; 2-acylglycerol O-acyltransferase 2: 117673432, MOGAT2, 132709821; DGAT1/2-independent enzyme synthesizing storage lipids: 117672389, 117672390, 117672411, 117672412, 117672413, 117672802, 117672803, 117672805, 117672806.
  Glycerone => Glycerone phosphate. ATP + Glycerone <=> ADP + Glycerone phosphate (R01011, EC 2.7.1.29). Catalysed by triose/dihydroxyacetone kinase / FAD-AMP lyase (cyclizing): TKFC (117667048).
  Glycerol <=> D-Glyceraldehyde. Glycerol + NAD+ <=> D-Glyceraldehyde + NADH + H+ (R01036, EC 1.1.1.21). Catalysed by aldehyde reductase: 117655756.
  D-Glyceraldehyde <=> D-Glycerate. D-Glyceraldehyde + NAD+ + H2O <=> D-Glycerate + NADH + H+ (R01752, EC 1.2.1.3). Catalysed by aldehyde dehydrogenase (NAD+): ALDH3A2 (117659953), ALDH16A1 (117669109), ALDH2 (117672251), 132708983; aldehyde dehydrogenase family 9 member A1: ALDH9A1 (117661250); aldehyde dehydrogenase family 7 member A1: ALDH7A1 (117661316).
  D-Glycerate => 2-Phospho-D-glycerate. D-Glycerate + ATP <=> 2-Phospho-D-glycerate + ADP (R08572, EC 2.7.1.165). Catalysed by glycerate 2-kinase: GLYCTK (117678424).
  Glycerol <=> D-Glyceraldehyde. Glycerol + NADP+ <=> D-Glyceraldehyde + NADPH + H+ (R01041, EC 1.1.1.2, 1.1.1.21). Catalysed by alcohol dehydrogenase (NADP+): AKR1A1 (117664127); aldehyde reductase: 117655756.

Modules complete in this genome
  Acylglycerol degradation (M00098)
  Triacylglycerol biosynthesis (M00089)
